RNA polymerase in Fuerstiella marisgermanici NH11

Genome GCF_001983935.1 (Planctomycetota); 8 of 16 orthologous groups present.

- RpoA, DNA-directed RNA polymerase, alpha subunit/40 kD subunit (COG0202): Fuma_RS22755 (WP_229360716.1, 440 aa), Fuma_RS29440 (WP_077027259.1, 337 aa)
- RpoB, DNA-directed RNA polymerase, beta subunit/140 kD subunit (COG0085): Fuma_RS28665 (WP_077027136.1, 1240 aa)
- RpoC, DNA-directed RNA polymerase, beta' subunit/160 kD subunit (COG0086): Fuma_RS28660 (WP_083732398.1, 1437 aa)
- RpoD, DNA-directed RNA polymerase, sigma subunit (sigma70/sigma32) (COG0568): Fuma_RS02480 (WP_077022735.1, 293 aa), Fuma_RS05345 (WP_077023231.1, 281 aa), Fuma_RS12810 (WP_077024490.1, 295 aa), Fuma_RS25195 (WP_077026553.1, 570 aa), Fuma_RS28740 (WP_077027144.1, 554 aa)
- RpoE, DNA-directed RNA polymerase specialized sigma subunit, sigma24 family (COG1595): Fuma_RS00495 (WP_077022400.1, 194 aa), Fuma_RS01105 (WP_077022505.1, 209 aa), Fuma_RS01780 (WP_077022620.1, 213 aa), Fuma_RS02100 (WP_077022672.1, 197 aa), Fuma_RS02395 (WP_158520831.1, 206 aa), Fuma_RS03430 (WP_083731777.1, 216 aa), Fuma_RS03635 (WP_077022944.1, 204 aa), Fuma_RS03780 (WP_077022968.1, 199 aa), Fuma_RS04605 (WP_077028100.1, 185 aa), Fuma_RS05420 (WP_077023245.1, 193 aa), Fuma_RS06440 (WP_077023401.1, 305 aa), Fuma_RS06870 (WP_158520879.1, 209 aa), Fuma_RS06895 (WP_229360870.1, 191 aa), Fuma_RS08370 (WP_158520905.1, 200 aa), Fuma_RS08655 (WP_077023777.1, 192 aa), Fuma_RS09630 (WP_077023948.1, 192 aa), Fuma_RS10460 (WP_077024092.1, 197 aa), Fuma_RS10575 (WP_077024112.1, 218 aa), Fuma_RS11060 (WP_145944104.1, 248 aa), Fuma_RS11110 (WP_077024205.1, 195 aa), Fuma_RS11695 (WP_077024305.1, 170 aa), Fuma_RS12110 (WP_077024372.1, 183 aa), Fuma_RS12135 (WP_158520953.1, 199 aa), Fuma_RS12715 (WP_077024472.1, 191 aa), Fuma_RS12885 (WP_158520966.1, 224 aa), Fuma_RS12955 (WP_077024512.1, 147 aa), Fuma_RS13855 (WP_077024656.1, 172 aa), Fuma_RS14125 (WP_077024695.1, 211 aa), Fuma_RS14295 (WP_145944174.1, 346 aa), Fuma_RS14475 (WP_077024751.1, 193 aa), Fuma_RS15120 (WP_077024853.1, 198 aa), Fuma_RS15205 (WP_077024869.1, 184 aa), Fuma_RS16310 (WP_077025064.1, 239 aa), Fuma_RS16400 (WP_077025078.1, 177 aa), Fuma_RS18595 (WP_077025445.1, 173 aa), Fuma_RS18995 (WP_083732596.1, 197 aa), Fuma_RS19940 (WP_229360691.1, 202 aa), Fuma_RS20535 (WP_077025766.1, 195 aa), Fuma_RS20590 (WP_077025776.1, 212 aa), Fuma_RS21425 (WP_077025921.1, 210 aa), Fuma_RS21435 (WP_077025923.1, 198 aa), Fuma_RS22150 (WP_077026043.1, 183 aa), Fuma_RS22790 (WP_145944317.1, 201 aa), Fuma_RS23340 (WP_077026238.1, 195 aa), Fuma_RS23540 (WP_077026276.1, 202 aa), Fuma_RS23670 (WP_077028511.1, 213 aa), Fuma_RS23955 (WP_077026346.1, 203 aa), Fuma_RS24015 (WP_077026357.1, 187 aa), Fuma_RS24120 (WP_077026375.1, 171 aa), Fuma_RS24215 (WP_077026391.1, 505 aa), Fuma_RS24225 (WP_083732626.1, 246 aa), Fuma_RS24615 (WP_077026455.1, 237 aa), Fuma_RS24885 (WP_077026503.1, 185 aa), Fuma_RS25725 (WP_077026646.1, 187 aa), Fuma_RS26270 (WP_158521142.1, 190 aa), Fuma_RS26375 (WP_158521146.1, 187 aa), Fuma_RS26465 (WP_077026768.1, 191 aa), Fuma_RS26730 (WP_077026814.1, 191 aa), Fuma_RS27285 (WP_077026901.1, 205 aa), Fuma_RS27335 (WP_077026911.1, 246 aa), Fuma_RS27470 (WP_077026933.1, 195 aa), Fuma_RS28625 (WP_077027129.1, 206 aa), Fuma_RS28815 (WP_077027158.1, 171 aa), Fuma_RS29310 (WP_077027241.1, 215 aa), Fuma_RS29420 (WP_083732413.1, 171 aa), Fuma_RS29590 (WP_077028638.1, 195 aa), Fuma_RS29705 (WP_077027307.1, 593 aa), Fuma_RS30125 (WP_077027383.1, 166 aa), Fuma_RS30790 (WP_077027495.1, 194 aa), Fuma_RS31395 (WP_077027590.1, 208 aa), Fuma_RS31585 (WP_077028681.1, 241 aa), Fuma_RS32875 (WP_077028702.1, 209 aa), Fuma_RS33080 (WP_077027881.1, 192 aa), Fuma_RS34110 (WP_083731869.1, 106 aa), Fuma_RS34115 (WP_083731870.1, 67 aa)
- RpoN, DNA-directed RNA polymerase specialized sigma subunit, sigma54 homolog (COG1508): Fuma_RS03490 (WP_077022916.1, 504 aa)
- FliA, DNA-directed RNA polymerase specialized sigma subunit (COG1191): Fuma_RS09705 (WP_077023962.1, 222 aa), Fuma_RS17185 (WP_077025209.1, 248 aa), Fuma_RS18590 (WP_077025444.1, 258 aa)
- RPC10, DNA-directed RNA polymerase, subunit RPC12/RpoP, contains C4-type Zn-finger (COG1996): Fuma_RS26915 (WP_077026838.1, 644 aa)
Not found in this genome: RpoE (COG3343), RpoEps (COG5503), RpoF (COG1460), RpoZ (COG1758), RPB5 (COG2012), RPB7 (COG1095), RPB9 (COG1594), RPB11 (COG1761)
